Glycolysis in Aureitalea marina

Class: Carbohydrate degradation. Proteins placed by automatic annotation (unreviewed entries).

Sub-pathway: D-glyceraldehyde 3-phosphate and glycerone phosphate from D-glucose
Step 2 of 4: glucose-6-phosphate isomerase (EC 5.3.1.9). Genes: pgi (BST85_03990, A0A2S7KNE9)
  alpha-D-glucose 6-phosphate = beta-D-fructose 6-phosphate [RHEA:11816]
Step 3 of 4: 6-phosphofructokinase (EC 2.7.1.11). Genes: pfkA (BST85_03975, A0A2S7KNK5)
  beta-D-fructose 6-phosphate + ATP = beta-D-fructose 1,6-bisphosphate + ADP + H(+) [RHEA:16109]
Step 4 of 4: fructose-bisphosphate aldolase (EC 4.1.2.13). Genes: BST85_01420 (A0A2S7KM74)
  beta-D-fructose 1,6-bisphosphate = D-glyceraldehyde 3-phosphate + dihydroxyacetone phosphate [RHEA:14729]

Sub-pathway: D-glyceraldehyde 3-phosphate from glycerone phosphate
Step 1 of 1: triose-phosphate isomerase (EC 5.3.1.1). Genes: tpiA (BST85_01895, A0A2S7KMJ9)
  D-glyceraldehyde 3-phosphate = dihydroxyacetone phosphate [RHEA:18585]

Sub-pathway: pyruvate from D-glyceraldehyde 3-phosphate
Step 3 of 5: phosphoglycerate mutase (2,3-diphosphoglycerate-dependent) (EC 5.4.2.11); phosphoglycerate mutase (2,3-diphosphoglycerate-independent) (EC 5.4.2.12). Genes: gpmI (BST85_01600, A0A2S7KMC1)
  (2R)-2-phosphoglycerate = (2R)-3-phosphoglycerate [RHEA:15901]
Step 4 of 5: phosphopyruvate hydratase (EC 4.2.1.11). Genes: eno (BST85_08435, A0A2S7KTQ2)
  (2R)-2-phosphoglycerate = phosphoenolpyruvate + H2O [RHEA:10164]
Step 5 of 5: pyruvate kinase (EC 2.7.1.40). Genes: BST85_10985 (A0A2S7KRU8)
  pyruvate + ATP = phosphoenolpyruvate + ADP + H(+) [RHEA:18157]
